MapMan bin: Nutrient uptake > metal homeostasis > iron > chelation-based strategy uptake > iron-mobilizing coumarin biosynthesis
Species: Chenopodium quinoa
Database: MapMan bin assignment (PLAZA 5.0)
Identifier: 25.4.2.2.3
Parent bin: Nutrient uptake > metal homeostasis > iron > chelation-based strategy uptake
Child terms with annotated genes: Nutrient uptake > metal homeostasis > iron > chelation-based strategy uptake > iron-mobilizing coumarin biosynthesis > feruloyl-CoA 6-hydroxylase (8)

Nutrient uptake > metal homeostasis > iron > chelation-based strategy uptake > iron-mobilizing coumarin biosynthesis > feruloyl-CoA 6-hydroxylase (8):
- LOC110716896 (feruloyl CoA ortho-hydroxylase 2-like)
- AUR62019182
- AUR62000012
- LOC110724886 (feruloyl CoA ortho-hydroxylase 1-like)
- AUR62039389
- AUR62036553
- AUR62031143
- AUR62036555
